(E,E)-4,8,12-trimethyltrideca-1,3,7,11-tetraene biosynthesis

Organism: Capsicum annuum
Source: CannuumCyc enzyme list, placed on PMN pathways by enzyme name (computationally predicted pathway/genome database)

Identifier: PWY-6668
Synonyms: TMTT biosynthesis
Pathway class: Terpenoid Biosynthesis
Evidence in the reference record: experimental
References: PMID 16786318, 18398052, 10952311

Summary (from the reference record of this pathway):
General Background 4,8,12-trimethyl-1,3,7,11-tridecatetraene (TMTT) is a volatile homoterpene implicated in attracting pollinators or defending against heribivores in many plant species including Phaseolus lunatus (lima bean), Arabidopsis thaliana col, and Solanum lycopersicum (tomato) [PMID 18842097, 21088219, 10952311, 16786318, 11710601]. In some cases, this volatile compound can participate in tritrophic interactions. For example, in Arabidopsis thaliana col leaf damage by the specialist herbivore pest Pieris rapae can lead to TMTT production which then attracts the parasitoid wasp Cotesia rubecula to feed on P. rapae larvae and to reduce herbivore-induced damage [PMID 11710601]. About This Pathway The GGPP isoprenoid precursor to this pathway is first acted on by a terpene synthase to form (E,E)-geranyllinalool. TMTT is synthesized next through the activity of a cytochrome p450 monooxygenase, but, the exact mechanism of enzyme action is still being investigated. For instance, it is possible that CYP82G1, a p450 enzyme from Arabidopsis, may promote the direct transformation of (E,E)-geranyllinalool to TMTT with the concomittant release of but-1-en-3-one as depicted in this pathway diagram. However, this reaction is labeled a "hypothetical" because the formation of but-1-en-3-one has not been detected in yeast overexpressing CYP82G1. It is also possible that a two-step conversion may occur that includes the formation of intermediate C-18 compound (E,E)-farnesylacetone, but this intermediate has also not been observed in yeast studies using CYP82G1 nor did it act as a good substrate for that enzyme [PMID 21088219]. However, (E,E)-farnesylacetone has been detected to exist in numerous plant species such as Commiphora parvifolia and Salvia hierosolymitana [PMID 20335939, 19935471]. Several researchers have examined this (E,E)-geranyllinalool to TMTT chemical conversion in different plants (see refs in [PMID 21088219]), but further work will be required to clarify the exact manner in which the final step of this pathway is executed. Several lines of evidence suggest that multiple layers of regulation contribute to the control of CYP82G1 and the biosynthesis of TMTT. For example, GES and CYP82G1 both have increased transcript levels in response to treatment with a fungal peptide elicitor [PMID 21088219]. Also, interestingly, mutants that lack CYP82G1 fail to make TMTT but do not accumulate its precursor (E,E)-geranyllinalool suggesting that some sort of feedback inhibition may control the flux into this pathway [PMID 21088219]. In addition, TMTT production depends, in an unknown way, on the jasmonate-signalling associated F-box protein COI1 [PMID 21088219].

Reactions in order:
1. geranylgeranyl diphosphate + H2O => (E,E)-geranyllinalool + diphosphate (EC 4.2.3.144; RXN-10441)
   no enzyme is linked to this step in the database
2. H+ + (E,E)-geranyllinalool + NADPH + dioxygen => 4,8,12-trimethyl-1,3,7,11-tridecatetraene + but-1-en-3-one + NADP+ + 2 H2O (EC 1.14.14.58; RXN-8620)
   enzyme: TMTT synthase, encoded by CA00g90260

Genes (1): CA00g90260
